Pathway: Pyruvate metabolism - Roseiflexus castenholzii
KEGG pathway rca00620
Organism: Roseiflexus castenholzii (Prokaryotes > Bacteria > Chloroflexota > Roseiflexus)
Projected from a reference pathway through KEGG orthologs, so not all of it need apply to this organism.
Class: Metabolism > Carbohydrate metabolism

Pyruvate oxidation, pyruvate => acetyl-CoA (module M00307, complete in this genome)
(1) Pyruvate + Thiamin diphosphate => 2-(alpha-Hydroxyethyl)thiamine diphosphate. Pyruvate + Thiamin diphosphate <=> 2-(alpha-Hydroxyethyl)thiamine diphosphate + CO2 (R00014, EC 1.2.4.1). Catalysed by pyruvate dehydrogenase E1 component subunit alpha: Rcas_2013; pyruvate dehydrogenase E1 component subunit beta: Rcas_2012; pyruvate dehydrogenase E1 component: Rcas_1946.
(2) 2-(alpha-Hydroxyethyl)thiamine diphosphate + Enzyme N6-(lipoyl)lysine <=> [Dihydrolipoyllysine-residue acetyltransferase] S-acetyldihydrolipoyllysine + Thiamin diphosphate (R03270, EC 1.2.4.1). Catalysed by pyruvate dehydrogenase E1 component subunit alpha: Rcas_2013; pyruvate dehydrogenase E1 component subunit beta: Rcas_2012; pyruvate dehydrogenase E1 component: Rcas_1946.
(3) [Dihydrolipoyllysine-residue acetyltransferase] S-acetyldihydrolipoyllysine <=> Acetyl-CoA + Enzyme N6-(dihydrolipoyl)lysine. Acetyl-CoA + Enzyme N6-(dihydrolipoyl)lysine <=> CoA + [Dihydrolipoyllysine-residue acetyltransferase] S-acetyldihydrolipoyllysine (R02569, EC 2.3.1.12). Catalysed by pyruvate dehydrogenase E2 component (dihydrolipoyllysine-residue acetyltransferase): Rcas_2011.
Alternative to steps 1-3: Pyruvate => Acetyl-CoA. Pyruvate + CoA + NAD+ <=> Acetyl-CoA + CO2 + NADH + H+ (R00209, EC 1.2.1.104). Catalysed by pyruvate dehydrogenase E1 component subunit alpha: Rcas_2013; pyruvate dehydrogenase E1 component subunit beta: Rcas_2012; pyruvate dehydrogenase E1 component: Rcas_1946; dihydrolipoyl dehydrogenase: Rcas_2104; pyruvate dehydrogenase E2 component (dihydrolipoyllysine-residue acetyltransferase): Rcas_2011. Alternatively: 2 Reduced ferredoxin + Acetyl-CoA + CO2 + 2 H+ <=> 2 Oxidized ferredoxin + Pyruvate + CoA (R01196, EC 1.2.7.1, 1.2.7.11). Catalysed by 2-oxoglutarate/2-oxoacid ferredoxin oxidoreductase subunit alpha: Rcas_2308, Rcas_3577; 2-oxoglutarate/2-oxoacid ferredoxin oxidoreductase subunit beta: Rcas_2309, Rcas_3576; pyruvate-ferredoxin/flavodoxin oxidoreductase: Rcas_4052. Alternatively: Pyruvate + CoA + Oxidized flavodoxin <=> Acetyl-CoA + CO2 + Reduced flavodoxin (R10866, EC 1.2.8.1). Catalysed by pyruvate-ferredoxin/flavodoxin oxidoreductase: Rcas_4052.
(4) Enzyme N6-(dihydrolipoyl)lysine <=> Enzyme N6-(lipoyl)lysine. Enzyme N6-(dihydrolipoyl)lysine + NAD+ <=> Enzyme N6-(lipoyl)lysine + NADH + H+ (R07618, EC 1.8.1.4). Catalysed by dihydrolipoyl dehydrogenase: Rcas_2104.

CAM (Crassulacean acid metabolism), dark (module M00168, complete in this genome)
(1) Phosphoenolpyruvate + CO2 => Oxaloacetate. Orthophosphate + Oxaloacetate <=> H2O + Phosphoenolpyruvate + CO2 (R00345, EC 4.1.1.31). Catalysed by phosphoenolpyruvate carboxylase: Rcas_2377, Rcas_2967.
(2) Oxaloacetate <=> (S)-Malate. (S)-Malate + NAD+ <=> Oxaloacetate + NADH + H+ (R00342, EC 1.1.1.37). Catalysed by malate dehydrogenase: Rcas_0283.

Further reactions
Pyruvate <=> Phosphoenolpyruvate. ATP + Pyruvate + Orthophosphate <=> AMP + Phosphoenolpyruvate + Diphosphate (R00206, EC 2.7.9.1). Catalysed by pyruvate, orthophosphate dikinase: Rcas_2482.
Phosphoenolpyruvate => Pyruvate. ATP + Pyruvate <=> ADP + Phosphoenolpyruvate (R00200, EC 2.7.1.40). Catalysed by pyruvate kinase: Rcas_1692.
Acetyl phosphate => Acetate. Acetyl phosphate + H2O <=> Acetate + Orthophosphate (R00317, EC 3.6.1.7). Catalysed by acylphosphatase: Rcas_0240.
Acetate <=> Acetyl-CoA. ATP + Acetate + CoA <=> ADP + Acetyl-CoA + Orthophosphate (R00229, EC 6.2.1.13). Catalysed by acetate---CoA ligase (ADP-forming): Rcas_0076.
Acetate <=> Acetyl adenylate. ATP + Acetate <=> Diphosphate + Acetyl adenylate (R00316, EC 6.2.1.1). Catalysed by acetyl-CoA synthetase: Rcas_3934, Rcas_3935.
Acetyl adenylate <=> Acetyl-CoA. Acetyl adenylate + CoA <=> AMP + Acetyl-CoA (R00236, EC 6.2.1.1). Catalysed by acetyl-CoA synthetase: Rcas_3934, Rcas_3935.
Acetyl-CoA => Acetoacetyl-CoA. 2 Acetyl-CoA <=> CoA + Acetoacetyl-CoA (R00238, EC 2.3.1.9). Catalysed by acetyl-CoA C-acetyltransferase: Rcas_0702, Rcas_0983, Rcas_3206.
Acetyl-CoA => (S)-Malate. (S)-Malate + CoA <=> Acetyl-CoA + H2O + Glyoxylate (R00472, EC 2.3.3.9). Catalysed by malate synthase: Rcas_4376.
(S)-Malate <=> Pyruvate. (S)-Malate + NAD+ <=> Pyruvate + CO2 + NADH + H+ (R00214, EC 1.1.1.38). Catalysed by malate dehydrogenase (oxaloacetate-decarboxylating): Rcas_2490, Rcas_3529.
Pyruvate => Oxaloacetate. ATP + Pyruvate + HCO3- <=> ADP + Orthophosphate + Oxaloacetate (R00344, EC 6.4.1.1). Catalysed by pyruvate carboxylase: Rcas_2954.
Acetyl-CoA => Malonyl-CoA. ATP + Acetyl-CoA + HCO3- <=> ADP + Orthophosphate + Malonyl-CoA (R00742, EC 6.4.1.2). Catalysed by acetyl-CoA carboxylase, biotin carboxylase subunit: Rcas_2882, Rcas_2931, Rcas_2955; acetyl-CoA carboxylase carboxyl transferase subunit alpha: Rcas_1151, Rcas_2928; acetyl-CoA carboxylase carboxyl transferase subunit beta: Rcas_1152, Rcas_2927; acetyl-CoA carboxylase biotin carboxyl carrier protein: Rcas_2899; acetyl-CoA/propionyl-CoA/long-chain acyl-CoA carboxylase, biotin carboxylase, biotin carboxyl carrier protein: Rcas_4290.
Acetyl-CoA => alpha-Isopropylmalate. alpha-Isopropylmalate + CoA <=> Acetyl-CoA + 3-Methyl-2-oxobutanoic acid + H2O (R01213, EC 2.3.3.13). Catalysed by 2-isopropylmalate synthase: Rcas_1551, Rcas_1553.
(R)-Lactate => Pyruvate. (R)-Lactate + 2 Ferricytochrome c <=> Pyruvate + 2 Ferrocytochrome c + 2 H+ (R00197, EC 1.1.2.4). Catalysed by D-lactate dehydrogenase (cytochrome): Rcas_3429.
(R)-Lactate <=> Pyruvate. (R)-Lactate + NAD+ <=> Pyruvate + NADH + H+ (R00704, EC 1.1.1.28). Catalysed by D-lactate dehydrogenase: Rcas_0709.
Phosphoenolpyruvate => Pyruvate. Nucleoside triphosphate + Pyruvate <=> NDP + Phosphoenolpyruvate (R02320, EC 2.7.1.40). Catalysed by pyruvate kinase: Rcas_1692.
Oxaloacetate <=> Phosphoenolpyruvate. GTP + Oxaloacetate <=> GDP + Phosphoenolpyruvate + CO2 (R00431, EC 4.1.1.32). Catalysed by phosphoenolpyruvate carboxykinase (GTP): Rcas_2846.
Oxaloacetate <=> Phosphoenolpyruvate. ITP + Oxaloacetate <=> IDP + Phosphoenolpyruvate + CO2 (R00726, EC 4.1.1.32). Catalysed by phosphoenolpyruvate carboxykinase (GTP): Rcas_2846.
Oxaloacetate => Pyruvate. Oxaloacetate + 2 Sodium cation <=> Pyruvate + CO2 + 2 Sodium cation (R12212, EC 7.2.4.2). Catalysed by carboxybiotin decarboxylase: Rcas_0953.
(S)-Malate <=> Fumarate. (S)-Malate <=> Fumarate + H2O (R01082, EC 4.2.1.2). Catalysed by fumarate hydratase, class II: Rcas_0925.
Acetaldehyde <=> Acetyl-CoA. Acetaldehyde + CoA + NAD+ <=> Acetyl-CoA + NADH + H+ (R00228, EC 1.2.1.10). Catalysed by acetaldehyde dehydrogenase: Rcas_2411.
Acetaldehyde <=> Acetate. Acetaldehyde + NAD+ + H2O <=> Acetate + NADH + H+ (R00710, EC 1.2.1.3). Catalysed by aldehyde dehydrogenase (NAD+): Rcas_0272.
Ethanol <=> Acetaldehyde. Ethanol + NAD+ <=> Acetaldehyde + NADH + H+ (R00754, EC 1.1.1.1). Catalysed by alcohol dehydrogenase, propanol-preferring: Rcas_4434.
(R)-S-Lactoylglutathione => (R)-Lactate. (R)-S-Lactoylglutathione + H2O <=> Glutathione + (R)-Lactate (R01736, EC 3.1.2.6). Catalysed by hydroxyacylglutathione hydrolase: Rcas_1819.

Modules complete in this genome
CAM (Crassulacean acid metabolism), dark (M00168)
Pyruvate oxidation, pyruvate => acetyl-CoA (M00307)
